Organism: Quercus lobata

Inferred computationally, by protein orthology, from the curated rice pathway; names of forms and residue numbers follow that pathway's proteins.

Steps:

1. ent-copalyl diphosphate->ent-cassa-12,15-diene+diphosphate
ent-copalyl diphosphate → ent-cassa-12,15-diene + PPi
Takes place in: cytosol
Enzyme or catalyst: LOC115983925, ent-cassa-12,15-diene synthase activity (EC 4.2.3.28)
Where:
  ent-copalyl diphosphate = 5beta,9alpha,10alpha-labda-8(20),13-dien-15-yl diphosphate

Members (1): LOC115983925

Pathway: Phytocassane biosynthesis
Plant Reactome R-QLO-1119583; GO: diterpene phytoalexin biosynthetic process (GO:0051502)

Part of: Secondary metabolism